MapMan bin: RNA processing > RNA surveillance > exosome complex > associated co-factor activities > exoribonuclease (Dis3/RRP44)
Species: Glycine max
Database: MapMan bin assignment (PLAZA 5.0)
Identifier: 16.4.1.2.2
Parent bin: RNA processing > RNA surveillance > exosome complex > associated co-factor activities

Genes assigned to this bin (2):
- LOC100782456 (exosome complex exonuclease RRP44 homolog A)
- LOC100806652 (exosome complex exonuclease RRP44 homolog A)
